Glycerophospholipid metabolism in Collimonas fungivorans (strain Ter331)
Subsystem of Path2Models BMID000000142025, a genome-scale metabolic model of Collimonas fungivorans (strain Ter331). It holds 29 reactions and 53 genes.
The model assigns no subsystems; reactions are grouped by the KEGG pathway of their KEGG reaction, so a group may be only a fragment of its pathway. Arrows are two-way because the pipeline did not curate directions.

reaction | equation | compartment | EC | gene rule | PMID
CDP-diacylglycerol:L-serine 3-phosphatidyltransferase | H(+) + CMP + 3-sn-phosphatidyl-L-serine <-> a CDP-diacylglycerol + L-serine | intracellular | 2.7.8.8 | CFU_1268 or CFU_1482 or MetaCyc_GJNH_1275_MONOMER or MetaCyc_GJNH_1490_MONOMER | -
CTP:phosphatidate cytidyltransferase | H(+) + diphosphate(3-) + a CDP-diacylglycerol <-> H(+) + a 1,2-diacylglycerol-3-phosphate + CTP(3-) | intracellular | 2.7.7.41 | CFU_1336 or MetaCyc_GJNH_1343_MONOMER | -
acyl-CoA:1-acyl-sn-glycerol-3-phosphate 2-O-acyltransferase | a 1,2-diacylglycerol-3-phosphate + CoA <-> 1-acyl-sn-glycerol 3-phosphate + acyl-CoA | intracellular | 2.3.1.51 | CFU_0804 or CFU_3619 or MetaCyc_GJNH_810_MONOMER or MetaCyc_GJNH_1900_MONOMER or MetaCyc_GJNH_3649_MONOMER | -
acyl-CoA:sn-glycerol-3-phosphate 1-O-acyltransferase | CoA + 1-acyl-sn-glycerol 3-phosphate <-> acyl-CoA + sn-glycerol 3-phosphate(2-) | intracellular | 2.3.1.15 | CFU_2884 or CFU_3561 or MetaCyc_GJNH_3590_MONOMER | -
Phosphatidylglycerol cholinephosphohydrolase | H2O + sn-glycerol 3-phosphate(2-) <-> H(+) + 1,2-diacyl-sn-glycerol + sn-glycerol 3-phosphate(2-) | intracellular | 3.1.4.3 | CFU_0030 or CFU_0341 or CFU_0674 or CFU_3159 | -
ATP:1,2-diacylglycerol 3-phosphotransferase | H(+) + a 1,2-diacylglycerol-3-phosphate + ADP <-> ATP + 1,2-diacyl-sn-glycerol | intracellular | 2.7.1.107 | CFU_3037 or MetaCyc_GJNH_3059_MONOMER | -
Phosphatidylcholine cholinephosphohydrolase | H(+) + choline phosphate + 1,2-diacyl-sn-glycerol <-> a 1,2-diacyl-sn-glycero-3-phosphocholine + H2O | intracellular | 3.1.4.3 | CFU_0030 or CFU_0341 or CFU_0674 or CFU_3159 or MetaCyc_GJNH_30_MONOMER or MetaCyc_GJNH_340_MONOMER or MetaCyc_GJNH_676_MONOMER or MetaCyc_GJNH_3182_MONOMER | -
Phosphatidylcholine 1-acylhydrolase | H(+) + 2-acylglycerophosphocholine + fatty acid anion <-> H(+) + a 1,2-diacyl-sn-glycero-3-phosphocholine + H2O | intracellular | 3.1.1.32 | CFU_1369 or MetaCyc_GJNH_1376_MONOMER | -
Phosphatidylcholine 2-acylhydrolase | H(+) + fatty acid anion + 1-acylglycerophosphocholine <-> H(+) + a 1,2-diacyl-sn-glycero-3-phosphocholine + H2O | intracellular | 3.1.1.4 | CFU_1369 | -
Phosphatidylcholine phosphatidohydrolase | H(+) + a 1,2-diacylglycerol-3-phosphate + choline <-> a 1,2-diacyl-sn-glycero-3-phosphocholine + H2O | intracellular | 3.1.4.4 | MetaCyc_GJNH_23_MONOMER or MetaCyc_GJNH_4128_MONOMER | -
Phosphatidylethanolamine ethanolaminephosphohydrolase | H2O + sn-glycero-3-phosphoethanolamine zwitterion <-> phosphoethanolamine + 1,2-diacyl-sn-glycerol | intracellular | 3.1.4.3 | CFU_0030 or CFU_0341 or CFU_0674 or CFU_3159 | -
1,2-diacyl-sn-glycerol 3-phosphate phosphohydrolase | 1,2-diacyl-sn-glycerol + phosphate <-> a 1,2-diacylglycerol-3-phosphate + H2O | intracellular | 3.1.3.4, 3.1.3.81 | CFU_3037 or MetaCyc_GJNH_2759_MONOMER | -
CTP:1,2-diacyl-sn-glycerol 3-phosphotransferase | H(+) + a 1,2-diacylglycerol-3-phosphate + CDP <-> 1,2-diacyl-sn-glycerol + CTP(3-) | intracellular | 2.7.1.174 | CFU_3037 | -
sn-Glycero-3-phosphoethanolamine glycerophosphohydrolase | H2O + sn-glycero-3-phosphoethanolamine zwitterion <-> H(+) + ethanolamine + sn-glycerol 3-phosphate(2-) | intracellular | 3.1.4.2, 3.1.4.46 | CFU_1157 or CFU_2094 or CFU_2166 or CFU_2802 | -
ethanolamine ammonia-lyase (acetaldehyde-forming) | NH4(+) + acetaldehyde <-> ethanolamine | intracellular | 4.3.1.7 | CFU_1652 or CFU_1653 or MetaCyc_GJNH_1662_MONOMER or MetaCyc_GJNH_1663_MONOMER | -
L-1-phosphatidylethanolamine:L-serine phosphatidyltransferase | ethanolamine + 3-sn-phosphatidyl-L-serine <-> sn-glycero-3-phosphoethanolamine zwitterion + L-serine | intracellular | 2.7.8.29 | CFU_1267 | -
Phosphatidylethanolamine 2-acylhydrolase | H2O + sn-glycero-3-phosphoethanolamine zwitterion <-> H(+) + fatty acid anion + 1-acyl-sn-glycero-3-phosphoethanolamine | intracellular | 3.1.1.4 | CFU_1369 | -
Phosphatidylserine 1-acylhydrolase | H2O + 3-sn-phosphatidyl-L-serine <-> 2-acyl-sn-glycero-3-phosphoserine + fatty acid anion | intracellular | 3.1.1.32 | CFU_1369 | -
Phosphatidylethanolamine 1-acylhydrolase | H2O + sn-glycero-3-phosphoethanolamine zwitterion <-> H(+) + fatty acid anion + 2-acyl-sn-glycero-3-phosphoethanolamine | intracellular | 3.1.1.32 | CFU_1369 or MetaCyc_GJNH_1376_MONOMER | -
2-Acyl-sn-glycero-3-phosphoethanolamine O-acyltransferase | 2-acyl-sn-glycero-3-phosphoethanolamine + acyl-[acyl-carrier protein] <-> sn-glycero-3-phosphoethanolamine zwitterion + holo-[acyl-carrier protein] | intracellular | 2.3.1.40 | MetaCyc_GJNH_2929_MONOMER | -
Phsophatidyl-L-serine carboxy-lyase | H(+) + 3-sn-phosphatidyl-L-serine <-> CO(2) + sn-glycero-3-phosphoethanolamine zwitterion | intracellular | 4.1.1.65 | CFU_1267 or MetaCyc_GJNH_1274_MONOMER | -
sn-Glycerol-3-phosphate:NAD+ 2-oxidoreductase | H(+) + NADH(2-) + glycerone phosphate <-> sn-glycerol 3-phosphate(2-) + NAD(+) | intracellular | 1.1.1.261, 1.1.1.8, 1.1.1.94 | CFU_4059 | -
sn-Glycerol-3-phosphate:NADP+ 2-oxidoreductase | H(+) + NADPH + glycerone phosphate <-> NADP(+) + sn-glycerol 3-phosphate(2-) | intracellular | 1.1.1.261, 1.1.1.94 | CFU_4059 or MetaCyc_GJNH_4100_MONOMER | -
sn-Glycerol-3-phosphate:(acceptor) 2-oxidoreductase | H(+) + sn-glycerol 3-phosphate(2-) + FAD <-> H(+) + FADH2 + glycerone phosphate | intracellular | 1.1.5.3, 1.1.99.5 | CFU_0750 | -
Phosphatidylglycerophosphate phosphohydrolase | H2O + 3-(3-sn-phosphatidyl)-sn-glycerol 1-phosphate <-> sn-glycerol 3-phosphate(2-) + phosphate | intracellular | 3.1.3.27 | CFU_3697 or MetaCyc_GJNH_3728_MONOMER | -
sn-Glycero-3-phosphocholine glycerophosphohydrolase | H2O + L-alpha-glycerophosphocholine <-> H(+) + sn-glycerol 3-phosphate(2-) + choline | intracellular | 3.1.4.2, 3.1.4.46 | CFU_1157 or CFU_2094 or CFU_2166 or CFU_2802 | -
CDP-diacylglycerol:sn-glycerol-3-phosphate 3-phosphatidyltransferase | H(+) + CMP + 3-(3-sn-phosphatidyl)-sn-glycerol 1-phosphate <-> a CDP-diacylglycerol + sn-glycerol 3-phosphate(2-) | intracellular | 2.7.8.5 | CFU_2863 or MetaCyc_GJNH_2884_MONOMER | -
CDP-diacylglycerol:phosphatidylglycerol 3-phosphatidyltransferase | H(+) + CMP + a cardiolipin <-> a CDP-diacylglycerol + sn-glycerol 3-phosphate(2-) | intracellular | 2.7.8.-, 2.7.8.5 | CFU_0656 or CFU_2280 or CFU_2383 or MetaCyc_GJNH_657_MONOMER or MetaCyc_GJNH_2289_MONOMER or MetaCyc_GJNH_2396_MONOMER | -
R07390 | alditol + a cardiolipin <-> 2 sn-glycerol 3-phosphate(2-) | intracellular | 2.7.8.- | CFU_0656 or CFU_2280 or CFU_2383 or MetaCyc_GJNH_657_MONOMER or MetaCyc_GJNH_2289_MONOMER or MetaCyc_GJNH_2396_MONOMER | -

Genes: CFU_1268, CFU_1482, MetaCyc_GJNH_1275_MONOMER, MetaCyc_GJNH_1490_MONOMER, CFU_0804, CFU_3619, MetaCyc_GJNH_810_MONOMER, MetaCyc_GJNH_1900_MONOMER, MetaCyc_GJNH_3649_MONOMER, CFU_2884, CFU_3561, MetaCyc_GJNH_3590_MONOMER, CFU_3037, MetaCyc_GJNH_3059_MONOMER, CFU_0030, CFU_0341, CFU_0674, CFU_3159, MetaCyc_GJNH_30_MONOMER, MetaCyc_GJNH_340_MONOMER, MetaCyc_GJNH_676_MONOMER, MetaCyc_GJNH_3182_MONOMER, CFU_1369, MetaCyc_GJNH_1376_MONOMER, CFU_1157, CFU_2094, CFU_2166, CFU_2802, CFU_4059, MetaCyc_GJNH_4100_MONOMER, CFU_0750, CFU_1652, CFU_1653, MetaCyc_GJNH_1662_MONOMER, MetaCyc_GJNH_1663_MONOMER, CFU_3697, MetaCyc_GJNH_3728_MONOMER, CFU_1336, MetaCyc_GJNH_1343_MONOMER, CFU_1267, MetaCyc_GJNH_1274_MONOMER, CFU_2863, MetaCyc_GJNH_2884_MONOMER, CFU_0656, CFU_2280, CFU_2383, MetaCyc_GJNH_657_MONOMER, MetaCyc_GJNH_2289_MONOMER, MetaCyc_GJNH_2396_MONOMER, MetaCyc_GJNH_2759_MONOMER, MetaCyc_GJNH_2929_MONOMER, MetaCyc_GJNH_23_MONOMER, MetaCyc_GJNH_4128_MONOMER